Allograft rejection
Organism: Pan troglodytes. WikiPathways WP2328.
This pathway was inferred from Homo sapiens pathway WP2328.gpml (WP2328_r140863) with a 90.0% conversion rate.
Classified as: allograft rejection pathway; disease pathway; adaptive immune response pathway

This pathway illustrates molecular interactions involved in the fundamental adaptive immune response for allograft destruction. This pathway was adapted in large part from KEGG. In the initial step of this diagram, antigen presenting cells (APC's), either those from the donor (direct pathway) or from the recipient (indirect pathway) activate naive t cells leading to both CD8+ and CD4+ T cell maturation. CD8+ stimulated T cells lead to apoptosis of the allograft donor cells whereas CD4+ T cells differentiate into TH1, TH2, T17, and Treg cells. Activated TH1 produces TNFA and NO and damages donor graft cells by cytotoxicity. TH2 cell activates B cells. Activated B cells lead to plasma cell formation followed by IgG antibodies and the complement cascade pathway in acute antibody-mediated rejection (AMR) and chronic AMR with C3 being the therapeutic target. Exogenous treatment with YCF inhibits C3, thus preventing AMR. Eculizumab binds to C5 which prevent C5a production and the membrane attack complex.  C3a and C35 act as potent chemotactic factors, promoting the infiltration of pro-inflammatory cells. Belatacept inhibits CD80/86 binding to CD28. Corticosteroids inhibit pro-inflammatory cytokines. Corticosteroids contribute to immune suppression such as CTLA4 which inhibits T-cell activation.

Proteins on this pathway have targeted assays available via the CPTAC Assay Portal

Interactions (the order is not curated; it follows the arrows of the diagram):
1. hsa:3105 hsa:3106 hsa:3107 hsa:3133 hsa:3134 hsa:3135 hsa:652614 (HLA-B, PATR-G, PATR-F, PATR-B, PATR-E, HLA-A (PATR-A), BOLA class I histocompatibility antigen) -> ko:K10784 ko:K10785 (TRBV, TRAV) (dashed line; PPrel;20;19; activation; -->)
2. hsa:3105 hsa:3106 hsa:3107 hsa:3133 hsa:3134 hsa:3135 hsa:652614 (PATR-E, PATR-G, PATR-F, HLA-B, PATR-B, HLA-A (PATR-A)) -> TCR [nucleus] (dashed line; PPrel;32;33; activation; -->)
3. FASLG -> FAS (dashed line; PPrel;18;17; activation; -->)
4. FAS -> CASP8
5. CASP8 -> CASP3
6. hsa:941 hsa:942 (CD80, CD86) -> CD28 (dashed line; PPrel;35;36; activation; -->)
7. ABCB1 -> Calcineurin Inhibitor Nephrotoxicity (dashed line)
8. Calcineurin Inhibitor Nephrotoxicity -> Allograft Rejection (dashed line)
9. (Tacrolimus, Ciclosporin, Sirolimus) -| IL2
10. CD40LG [nucleus] -> CD40 (dashed line; PPrel;38;37; activation; -->)
11. (HLA-DRB3, PATR-DRA, PATR-DMB, PATR-DQB1, HLA-DQA2 (PATR-DQA2), HLA-DPA1 (PATR-DPA1), PATR-DOB, HLA-DRB4, HLA-DOA (LOC471979), HLA-DQA1, HLA-DQB1 (LOC100616520), PATR-DRB5, CD80, HLA-DMA (PATR-DMA), HLA-DPB1 (PATR-DPB1)) -> TCR (dashed line; PPrel;10;11; activation; -->)
12. CD80 -> CD28 [nucleus] (inhibited by Belatacept, CTLA4; dashed line; PPrel;28;29; activation; -->)
13. nucleus -> nucleus
14. nucleus -> (FAS, CASP8, CASP7, CASP3, CASP9) (with PRF1, GZMB (GZMH))
15. (FAS, CASP8, CASP7, CASP3, CASP9) -> Fibrosis (dashed line)
16. Fibrosis -> Allograft Rejection
17. nucleus -> cell
18. nucleus -> CD40 (with IFNG)
19. nucleus -> TH1 cell
20. nucleus -> nucleus (with (IL10, IL5, IL4))
21. nucleus -> STAT1
22. cell -> cell
23. (Daclizumab, Basiliximab) -| IL2RA [nucleus]
24. Fenofibrate -> IFNG
25. (GDNF, PDGFRA, HARS1, BHMT2, CCL19, CSNK2A2, IL21) -> IgG1
26. C5 -> C5 (inhibited by ECULIZUMAB)
27. C5 -> (C9, C8B, C6, C7, C8A)
28. (C9, C8B, C6, C7, C8A) -> MEMBRANE ATTACK COMPLEX ACTIVATION
29. MEMBRANE ATTACK COMPLEX ACTIVATION -> nucleus
30. MEMBRANE ATTACK COMPLEX ACTIVATION -> ATTACK ENDOTHELIAL CELLS
31. nucleus -> Fibrosis (dashed line)
32. CD55 -| C3 CONVERTASE
33. Y-CVF -| C3
34. C3 -> C3
35. CD40LG [nucleus] -> CD40 [nucleus] (dashed line; PPrel;38;37; activation; -->)
36. CD55 -| C5 CONVERTASE
37. TGFB1 -> FOXP3
38. (Prednisone, Methylprednisolone) -| (IL1A, IL1B)
39. C4A -> C4B + C4A
40. C4B -> C3
41. Fenofibrate -> IL17A

Also drawn, without a connecting line: hsa:3592 hsa:3593 (IL12B, IL12A); GNLY; GZMB (GZMH) [nucleus]; PRF1 [nucleus]; CASP7; CASP9; TNF; Nitric oxide; IL2; C1QA (C1QC); BHMT2; C1QB; IL4; CXCL9; IL5; Cell adhesion molecules (CAMs); CXCL11; IL13; immunoglobulin heavy chain [nucleus]; HARS1; GDNF; IL10; C2; CXCR5; VEGFA; IL21; CSNK2A2; VIM; IL22; CCL19; IFNG; PRKCZ; TUBA1B; LRRK2; CCL21; CXCL8; PECR; AGTR1; MICB; PDGFRA; GABPA; COL5A1

Genes and proteins (86): GDNF, C5, CCL19, VEGFA, MICB, BHMT2, LRRK2, PECR, PDGFRA, STAT1, IL21, CXCL11, IL2, CXCR5, GNLY, HARS1, CXCL9, CXCL13, CSNK2A2, C3, TUBA1B, CXCL12, CCL21, GABPA, AGTR1, IL1A, C4A, COL5A1, CXCL8, IFNG, VIM, ABCB1, CD28, IL13, IL4, IL12B, IL10, PATR-G, PATR-F, PRF1, PATR-B, FOXP3, IL22, PATR-E, GZMH, TGFB1, TNF, IL5, IL17A, IL12A, CD40LG, CD40, FAS, PATR-A, FASLG, CTLA4, C2, C9, C8B, C6, CD55, C1QC, C1QB, C7, C8A, C4B, CASP8, CASP7, CASP3, CASP9, PRKCZ, IL2RA, IL1B, PATR-DRA, PATR-DMB, PATR-DQB1, PATR-DQA2, PATR-DPA1, PATR-DOB, LOC471979, LOC100616520, PATR-DRB5, CD80, PATR-DMA, PATR-DPB1, CD86

Metabolites: Nitric oxide, Belatacept, ECULIZUMAB, Tacrolimus, Ciclosporin, Daclizumab, Basiliximab, Prednisone, Methylprednisolone, Sirolimus, Fenofibrate

Diagram labels: Legend; Direct Donor APC; CD 8+ T cell; TT: Therapeutic Target (increase); TT: Therapeutic Target (decrease); Donor Cells; Non-Immune Phenomena; Donor Parenchymal Graft Cells; Apoptosis; Direct; Donor Cell Maturation; Naive T cell; TH1 cell; Macrophage; NEUTROPHILS/ MACRO/NK; CD 4+ T cell; Indirect; MHCII; Plasma cell; IgG Abs to; CHRONIC AMR REJECTION; ACUTE AMR REJECTION; C1 COMPLEX; Indirect Recipient APC; ALTERNATIVE COMPLEMENT PATHWAY; CLASSICAL COMPLEMENT PATHWAY; IgG3; B cell; TH2 cell; NON HLA Antibodies; Treg; peroxisome; TH17
Notes on components:
- CD28: Original kegg element: gene;29;hsa:940
- IL12B: Original kegg element: gene;41;hsa:3592 hsa:3593
- HLA-B: Original kegg element: gene;20;hsa:3105 hsa:3106 hsa:3107 hsa:3133 hsa:3134 hsa:3135 hsa:652614
- TRBV: previously: ko:K10785 ; T-cell receptor beta chain V region
- IL10: Original kegg element: gene;31;hsa:3586
- Cell adhesion molecules (CAMs): Original kegg element: map;7;path:hsa04514
- PATR-G: Original kegg element: gene;20;hsa:3105 hsa:3106 hsa:3107 hsa:3133 hsa:3134 hsa:3135 hsa:652614
- PATR-F: Original kegg element: gene;20;hsa:3105 hsa:3106 hsa:3107 hsa:3133 hsa:3134 hsa:3135 hsa:652614
- PRF1: Original kegg element: gene;22;hsa:5551
- PATR-B: Original kegg element: gene;20;hsa:3105 hsa:3106 hsa:3107 hsa:3133 hsa:3134 hsa:3135 hsa:652614
- PATR-E: Original kegg element: gene;20;hsa:3105 hsa:3106 hsa:3107 hsa:3133 hsa:3134 hsa:3135 hsa:652614
- GZMB (GZMH): Original kegg element: gene;21;hsa:3002
- TNF: Original kegg element: gene;39;hsa:7124
- TRAV: Previously: ko:K10784 ; T cell receptor alpha chain V region
- IL5: Original kegg element: gene;27;hsa:3567
- IL4: Original kegg element: gene;26;hsa:3565
- IL12A: Original kegg element: gene;41;hsa:3592 hsa:3593
- IFNG: Original kegg element: gene;34;hsa:3458
- CD40LG: Original kegg element: gene;38;hsa:959
- CD40: Original kegg element: gene;37;hsa:958
- FAS: Original kegg element: gene;17;hsa:355
- HLA-A (PATR-A): Original kegg element: gene;20;hsa:3105 hsa:3106 hsa:3107 hsa:3133 hsa:3134 hsa:3135 hsa:652614
- FASLG: Original kegg element: gene;18;hsa:356
- BOLA class I histocompatibility antigen: Original kegg element: gene;20;hsa:3105 hsa:3106 hsa:3107 hsa:3133 hsa:3134 hsa:3135 hsa:652614
- immunoglobulin heavy chain: Previously: ko:K06856
- C1QA (C1QC): update: C1QA HUMAN
- C1QC: update C1QC HUMAN
- HLA-DRB3: Original kegg element: gene;10;hsa:100133583 hsa:3108 hsa:3109 hsa:3111 hsa:3112 hsa:3113 hsa:3115 hsa:3117 hsa:3118 hsa:3119 hsa:3122 hsa:3123 hsa:3125 hsa:3126 hsa:3127
- PATR-DRA: Original kegg element: gene;10;hsa:100133583 hsa:3108 hsa:3109 hsa:3111 hsa:3112 hsa:3113 hsa:3115 hsa:3117 hsa:3118 hsa:3119 hsa:3122 hsa:3123 hsa:3125 hsa:3126 hsa:3127
- PATR-DMB: Original kegg element: gene;10;hsa:100133583 hsa:3108 hsa:3109 hsa:3111 hsa:3112 hsa:3113 hsa:3115 hsa:3117 hsa:3118 hsa:3119 hsa:3122 hsa:3123 hsa:3125 hsa:3126 hsa:3127
- PATR-DQB1: Original kegg element: gene;10;hsa:100133583 hsa:3108 hsa:3109 hsa:3111 hsa:3112 hsa:3113 hsa:3115 hsa:3117 hsa:3118 hsa:3119 hsa:3122 hsa:3123 hsa:3125 hsa:3126 hsa:3127
- HLA-DQA2 (PATR-DQA2): Original kegg element: gene;10;hsa:100133583 hsa:3108 hsa:3109 hsa:3111 hsa:3112 hsa:3113 hsa:3115 hsa:3117 hsa:3118 hsa:3119 hsa:3122 hsa:3123 hsa:3125 hsa:3126 hsa:3127
- HLA-DPA1 (PATR-DPA1): Original kegg element: gene;10;hsa:100133583 hsa:3108 hsa:3109 hsa:3111 hsa:3112 hsa:3113 hsa:3115 hsa:3117 hsa:3118 hsa:3119 hsa:3122 hsa:3123 hsa:3125 hsa:3126 hsa:3127
- PATR-DOB: Original kegg element: gene;10;hsa:100133583 hsa:3108 hsa:3109 hsa:3111 hsa:3112 hsa:3113 hsa:3115 hsa:3117 hsa:3118 hsa:3119 hsa:3122 hsa:3123 hsa:3125 hsa:3126 hsa:3127
- HLA-DRB4: Original kegg element: gene;10;hsa:100133583 hsa:3108 hsa:3109 hsa:3111 hsa:3112 hsa:3113 hsa:3115 hsa:3117 hsa:3118 hsa:3119 hsa:3122 hsa:3123 hsa:3125 hsa:3126 hsa:3127
- HLA-DOA (LOC471979): Original kegg element: gene;10;hsa:100133583 hsa:3108 hsa:3109 hsa:3111 hsa:3112 hsa:3113 hsa:3115 hsa:3117 hsa:3118 hsa:3119 hsa:3122 hsa:3123 hsa:3125 hsa:3126 hsa:3127
- HLA-DQA1: Original kegg element: gene;10;hsa:100133583 hsa:3108 hsa:3109 hsa:3111 hsa:3112 hsa:3113 hsa:3115 hsa:3117 hsa:3118 hsa:3119 hsa:3122 hsa:3123 hsa:3125 hsa:3126 hsa:3127
- HLA-DQB1 (LOC100616520): Original kegg element: gene;10;hsa:100133583 hsa:3108 hsa:3109 hsa:3111 hsa:3112 hsa:3113 hsa:3115 hsa:3117 hsa:3118 hsa:3119 hsa:3122 hsa:3123 hsa:3125 hsa:3126 hsa:3127
- PATR-DRB5: Original kegg element: gene;10;hsa:100133583 hsa:3108 hsa:3109 hsa:3111 hsa:3112 hsa:3113 hsa:3115 hsa:3117 hsa:3118 hsa:3119 hsa:3122 hsa:3123 hsa:3125 hsa:3126 hsa:3127
- CD80: Original kegg element: gene;28;hsa:941 hsa:942
- HLA-DMA (PATR-DMA): Original kegg element: gene;10;hsa:100133583 hsa:3108 hsa:3109 hsa:3111 hsa:3112 hsa:3113 hsa:3115 hsa:3117 hsa:3118 hsa:3119 hsa:3122 hsa:3123 hsa:3125 hsa:3126 hsa:3127
- HLA-DPB1 (PATR-DPB1): Original kegg element: gene;10;hsa:100133583 hsa:3108 hsa:3109 hsa:3111 hsa:3112 hsa:3113 hsa:3115 hsa:3117 hsa:3118 hsa:3119 hsa:3122 hsa:3123 hsa:3125 hsa:3126 hsa:3127
- CD28: Original kegg element: gene;36;hsa:940
- CD80: Original kegg element: gene;35;hsa:941 hsa:942
- PATR-E: Original kegg element: gene;32;hsa:3105 hsa:3106 hsa:3107 hsa:3133 hsa:3134 hsa:3135 hsa:652614
- PATR-G: Original kegg element: gene;32;hsa:3105 hsa:3106 hsa:3107 hsa:3133 hsa:3134 hsa:3135 hsa:652614
- PATR-F: Original kegg element: gene;32;hsa:3105 hsa:3106 hsa:3107 hsa:3133 hsa:3134 hsa:3135 hsa:652614
- HLA-B: Original kegg element: gene;32;hsa:3105 hsa:3106 hsa:3107 hsa:3133 hsa:3134 hsa:3135 hsa:652614
- PATR-B: Original kegg element: gene;32;hsa:3105 hsa:3106 hsa:3107 hsa:3133 hsa:3134 hsa:3135 hsa:652614
- HLA-A (PATR-A): Original kegg element: gene;32;hsa:3105 hsa:3106 hsa:3107 hsa:3133 hsa:3134 hsa:3135 hsa:652614
- CD86: Original kegg element: gene;35;hsa:941 hsa:942
Literature for components:
- ABCB1: PMID 19857756
- Fenofibrate: PMID 23437201
References:
- Satterwhite T et al. (2003) Increased expression of cytotoxic effector molecules: different interpretations for steroid-based and steroid-free immunosuppression. Pediatr Transplant. PMID 12581329
- Naesens M et al. (2009) Balancing efficacy and toxicity of kidney transplant immunosuppression. Transplant Proc. PMID 19857756
- Zarkhin V et al. (2008) Characterization of intra-graft B cells during renal allograft rejection. Kidney Int. PMID 18547992
- Dragun D et al. (2012) Role of non-HLA antibodies in organ transplantation. Curr Opin Organ Transplant. PMID 22790079
- Stegall MD et al. (2012) The role of complement in antibody-mediated rejection in kidney transplantation. Nat Rev Nephrol. PMID 23026942
- Roedder S et al. (2013) Significance and suppression of redundant IL17 responses in acute allograft rejection by bioinformatics based drug repositioning of fenofibrate. PLoS One. PMID 23437201
- Sigdel TK et al. (2012) Non-HLA antibodies to immunogenic epitopes predict the evolution of chronic renal allograft injury. J Am Soc Nephrol. PMID 22302197
- Nankivell BJ et al. (2010) Rejection of the kidney allograft. N Engl J Med. PMID 20925547
- Heeger PS et al. (2012) Transplant immunology for non-immunologist. Mt Sinai J Med. PMID 22678861